# Arginine biosynthesis - Picosynechococcus sp. PCC 7002
KEGG pathway syp00220
Organism: Picosynechococcus sp. PCC 7002 (Prokaryotes > Bacteria > Cyanobacteriota > Picosynechococcus)
Projected from a reference pathway through KEGG orthologs, so not all of it need apply to this organism.
Class: Metabolism > Amino acid metabolism

Ornithine-ammonia cycle (module M00978, complete in this genome):
Step 1: Ammonia => L-Glutamine. ATP + L-Glutamate + Ammonia <=> ADP + Orthophosphate + L-Glutamine (R00253, EC 6.3.1.2). Catalysed by glutamine synthetase: glnN (SYNPCC7002_A0246), glnA (SYNPCC7002_A1630).
Step 2: L-Glutamine => Carbamoyl phosphate. 2 ATP + L-Glutamine + HCO3- + H2O <=> 2 ADP + Orthophosphate + L-Glutamate + Carbamoyl phosphate (R00575, EC 6.3.5.5). Catalysed by carbamoyl-phosphate synthase large subunit: carB (SYNPCC7002_A2488); carbamoyl-phosphate synthase small subunit: carA (SYNPCC7002_A2505).
Step 3: Carbamoyl phosphate => L-Citrulline. Carbamoyl phosphate + L-Ornithine <=> Orthophosphate + L-Citrulline (R01398, EC 2.1.3.3). Catalysed by ornithine carbamoyltransferase: argF (SYNPCC7002_A0674).
Step 4: L-Citrulline => N-(L-Arginino)succinate. ATP + L-Citrulline + L-Aspartate <=> AMP + Diphosphate + N-(L-Arginino)succinate (R01954, EC 6.3.4.5). Catalysed by argininosuccinate synthase: argG (SYNPCC7002_A2806).
Step 5: N-(L-Arginino)succinate => L-Arginine. N-(L-Arginino)succinate <=> Fumarate + L-Arginine (R01086, EC 4.3.2.1). Catalysed by argininosuccinate lyase: argH (SYNPCC7002_A2487).
Step 6: L-Arginine => CO2 + Ammonia. L-Arginine + 2 H2O <=> L-Ornithine + CO2 + 2 Ammonia (R13308, EC 3.5.3.27). Catalysed by arginine dihydrolase / ornithine cyclodeaminase: SYNPCC7002_A0271.

Ornithine biosynthesis, glutamate => ornithine (module M00028, complete in this genome):
Step 1: L-Glutamate => N-Acetyl-L-glutamate. Acetyl-CoA + L-Glutamate <=> CoA + N-Acetyl-L-glutamate (R00259, EC 2.3.1.1). Catalysed by glutamate N-acetyltransferase / amino-acid N-acetyltransferase: argJ (SYNPCC7002_A1130).
Step 2: N-Acetyl-L-glutamate => N-Acetyl-L-glutamate 5-phosphate. ATP + N-Acetyl-L-glutamate <=> ADP + N-Acetyl-L-glutamate 5-phosphate (R02649, EC 2.7.2.8). Catalysed by acetylglutamate kinase: argB (SYNPCC7002_A2516).
Step 3: N-Acetyl-L-glutamate 5-phosphate => N-Acetyl-L-glutamate 5-semialdehyde. N-Acetyl-L-glutamate 5-semialdehyde + Orthophosphate + NADP+ <=> N-Acetyl-L-glutamate 5-phosphate + NADPH + H+ (R03443, EC 1.2.1.38). Catalysed by N-acetyl-gamma-glutamyl-phosphate reductase: argC (SYNPCC7002_A2102).
Step 4: N-Acetyl-L-glutamate 5-semialdehyde => N-Acetylornithine. N-Acetylornithine + 2-Oxoglutarate <=> N-Acetyl-L-glutamate 5-semialdehyde + L-Glutamate (R02283, EC 2.6.1.11). Catalysed by acetylornithine/N-succinyldiaminopimelate aminotransferase: argD (SYNPCC7002_A0326).
Step 5: N-Acetylornithine <=> L-Ornithine. N-Acetylornithine + L-Glutamate <=> L-Ornithine + N-Acetyl-L-glutamate (R02282, EC 2.3.1.35). Catalysed by glutamate N-acetyltransferase / amino-acid N-acetyltransferase: argJ.

Further reactions:
- L-Glutamate <=> Ammonia. L-Glutamate + NADP+ + H2O <=> 2-Oxoglutarate + Ammonia + NADPH + H+ (R00248, EC 1.4.1.4). Catalysed by glutamate dehydrogenase (NADP+): gdhA (SYNPCC7002_A0773).
- L-Glutamine => Ammonia. L-Glutamine + H2O <=> L-Glutamate + Ammonia (R00256, EC 3.5.1.2, 6.3.5.5). Catalysed by carbamoyl-phosphate synthase large subunit: carB; carbamoyl-phosphate synthase small subunit: carA; phosphoribosylformylglycinamidine synthase subunit PurQ / glutaminase: purQ (SYNPCC7002_A1545).
- Urea => Ammonia + HCO3-. Urea + 2 H2O <=> HCO3- + 2 Ammonia (R13420, EC 3.5.1.5). Catalysed by urease subunit alpha: ureC (SYNPCC7002_A0193); urease subunit beta: ureB (SYNPCC7002_A2437); urease subunit gamma: ureA (SYNPCC7002_A1319).
- 2-Oxoglutarate => L-Glutamate. L-Aspartate + 2-Oxoglutarate <=> Oxaloacetate + L-Glutamate (R00355, EC 2.6.1.1). Catalysed by aspartate aminotransferase: aspC (SYNPCC7002_A0512).

Compounds on the reference map, across all species:
CO2; Ammonia; L-Glutamate; 2-Oxoglutarate; L-Aspartate; L-Arginine; L-Glutamine; L-Ornithine; Urea; Fumarate; Carbamoyl phosphate; HCO3-; L-Citrulline; N-Acetylornithine; N-Acetyl-L-glutamate; Urea-1-carboxylate; N-Acetyl-L-glutamate 5-semialdehyde; N-(L-Arginino)succinate; N-Acetyl-L-glutamate 5-phosphate; N-Acetyl-L-citrulline; LysW-L-glutamate; LysW-L-glutamyl 5-phosphate; LysW-L-glutamate 5-semialdehyde; LysW-L-ornithine

Modules complete in this genome:
- Ornithine biosynthesis, glutamate => ornithine (M00028)
- Arginine biosynthesis, ornithine => arginine (M00844)
- Ornithine-ammonia cycle (M00978)

Related pathways:
- Citrate cycle (TCA cycle); Pyrimidine metabolism; Alanine, aspartate and glutamate metabolism; Arginine and proline metabolism; D-Amino acid metabolism; Nitrogen metabolism
